Organism: Aquimarina intermedia. Proteins placed by automatic annotation (unreviewed entries).

Sub-pathway: acetyl-CoA from acetate
Step 1 of 2: acetate kinase (EC 2.7.2.1). Genes: ackA (BD809_11345, A0A5S5BT74)
  acetate + ATP = acetyl phosphate + ADP [RHEA:11352]
Step 2 of 2: phosphate acetyltransferase (EC 2.3.1.8). Genes: BD809_11346 (A0A5S5BW20)
  acetyl-CoA + phosphate = acetyl phosphate + CoA [RHEA:19521]

Pathway: acetyl-CoA biosynthesis (metabolic intermediate biosynthesis) in Aquimarina intermedia.
